Tryptophan metabolism in Sutterella faecalis
Subsystem of 2584944.3 (emmamglass/ProbioticsAndWomensHealth), a genome-scale metabolic model of Sutterella faecalis. It holds 8 reactions and 9 genes.
The model file names no subsystems; reactions are grouped by the subsystem or pathway that their identifiers have in BiGG, VMH, KEGG or MetaCyc, so a group may be only a fragment of its pathway.
Gene identifiers with a prefix, such as sutk:FG381_06560, appear to be sequence matches in KEGG and can belong to other species.

1. Arylformamidase (rxn34212_c), EC 3.5.1.9
   N-Formylkynurenine + H2O <-> Formate + L-Kynurenine + H+  (cytosol)
   Genes: sutk:FG381_06560

2. Aryl-formylamine amidohydrolase (rxn03362_c), EC 3.5.1.9
   5-Hydroxy-N-formylkynurenine + H2O <-> 5-Hydroxykynurenine + Formate + H+  (cytosol)
   Genes: sutk:FG381_06560

3. N-Formylanthranilate amidohydrolase (rxn00729_c), EC 3.5.1.9
   Formylanthranilate + H2O <-> Anthranilate + Formate + H+  (cytosol)
   Genes: sutk:FG381_06560

4. 2-Aminomuconate Aminohydrolase (rxn02743_c), EC 3.5.99.5
   o-Aminomuconate + H2O -> 4-Oxalocrotonate + NH3  (cytosol)
   Genes: pact:CA264_19620 or sufl:FIL70_14010

5. 5-Hydroxyindoleacetaldehyde:NAD+ oxidoreductase (rxn33432_c), EC 1.2.1.3
   5-Hydroxyindoleacetaldehyde + H2O + NAD <-> 5-Hydroxyindoleacetate + NADH + 2 H+  (cytosol)
   Genes: sld:T261_0279 or sutk:FG381_02705 or sutk:FG381_04580

6. Indole-3-acetaldehyde:NAD+ oxidoreductase (rxn31901_c), EC 1.2.1.3
   Indoleacetaldehyde + H2O + NAD <-> Indoleacetate + NADH + 2 H+  (cytosol)
   Genes: sld:T261_0279 or sutk:FG381_02705 or sutk:FG381_04580

7. Indole Acetamide Hydrolase (rxn38702_c), EC 3.5.1.4
   Indole-3-acetamide + H2O -> NH3 + Indoleacetate  (cytosol)
   Genes: lagg:B0E33_10030 or vei:Veis_0353

8. Hydorogen-peroxide:hydrogen-peroxide oxidoreductase (rxn11962_c), EC 1.11.1.21, 1.11.1.6
   2 3-Hydroxyanthranilate + 4 O2 -> 2 O2- + Cinnavalininate + 2 H2O2 + 2 H+  (cytosol)
   Genes: sutk:FG381_11195

Genes: sutk:FG381_06560, pact:CA264_19620, sufl:FIL70_14010, sld:T261_0279, sutk:FG381_02705, sutk:FG381_04580, lagg:B0E33_10030, vei:Veis_0353, sutk:FG381_11195